N-acetylneuraminate degradation in Pleomorphomonas carboxyditropha

Class: Amino-sugar metabolism. Proteins placed by automatic annotation (unreviewed entries).

Sub-pathway: D-fructose 6-phosphate from N-acetylneuraminate
Step 3 of 5: N-acylglucosamine-6-phosphate 2-epimerase (EC 5.1.3.9); N-acylmannosamine kinase (EC 2.7.1.60). Genes: nanE (CJ014_10275, A0A2G9WX07)
  an N-acyl-D-glucosamine 6-phosphate = an N-acyl-D-mannosamine 6-phosphate [RHEA:23932]
  an N-acyl-D-mannosamine + ATP = an N-acyl-D-mannosamine 6-phosphate + ADP + H(+) [RHEA:23832]
